D-glucarate degradation in Pantoea wallisii

Class: Carbohydrate acid metabolism. Proteins placed by automatic annotation (unreviewed entries).

Sub-pathway: 2,5-dioxopentanoate from D-glucarate
Step 1 of 2: glucarate dehydratase (EC 4.2.1.40). Genes: HA48_09425 (A0A1X1D9R4)
  D-glucarate = 5-dehydro-4-deoxy-D-glucarate + H2O [RHEA:14573]
